Pathway: Inositol phosphate metabolism - Klebsiella africana
KEGG pathway kar00562
Organism: Klebsiella africana (Prokaryotes > Bacteria > Enterobacteria > Klebsiella)
Genes are placed on KEGG's reference pathway by orthology. The organism may not use every step.
Class: Metabolism > Carbohydrate metabolism

Reactions:
* 1D-myo-Inositol 3-phosphate => myo-Inositol. 1D-myo-Inositol 3-phosphate + H2O <=> myo-Inositol + Orthophosphate (R01187, EC 3.1.3.25). Catalysed by myo-inositol-1(or 4)-monophosphatase: suhB (LGL98_06330), LGL98_18155, LGL98_23410.
* Inositol 1-phosphate => myo-Inositol. Inositol 1-phosphate + H2O <=> myo-Inositol + Orthophosphate (R01185, EC 3.1.3.25). Catalysed by myo-inositol-1(or 4)-monophosphatase: suhB, LGL98_18155, LGL98_23410.
* myo-Inositol <=> 2,4,6/3,5-Pentahydroxycyclohexanone. myo-Inositol + NAD+ <=> 2,4,6/3,5-Pentahydroxycyclohexanone + NADH + H+ (R01183, EC 1.1.1.18). Catalysed by myo-inositol 2-dehydrogenase / D-chiro-inositol 1-dehydrogenase: LGL98_18795, LGL98_22285.
* 2,4,6/3,5-Pentahydroxycyclohexanone <=> 3D-3,5/4-Trihydroxycyclohexane-1,2-dione. 2,4,6/3,5-Pentahydroxycyclohexanone <=> 3D-3,5/4-Trihydroxycyclohexane-1,2-dione + H2O (R02782, EC 4.2.1.44). Catalysed by inosose dehydratase: LGL98_12070, iolE (LGL98_18815), iolE (LGL98_22275).
* 3D-3,5/4-Trihydroxycyclohexane-1,2-dione => 5-Deoxy-D-glucuronate. 3D-3,5/4-Trihydroxycyclohexane-1,2-dione + H2O <=> 5-Deoxy-D-glucuronate (R08603, EC 3.7.1.22). Catalysed by 3D-(3,5/4)-trihydroxycyclohexane-1,2-dione acylhydrolase (decyclizing): iolD (LGL98_22290).
* 5-Deoxy-D-glucuronate <=> 2-Deoxy-5-keto-D-gluconic acid (R08503, EC 5.3.1.30). Catalysed by 5-deoxy-glucuronate isomerase: iolB (LGL98_22310).
* 2-Deoxy-5-keto-D-gluconic acid => 2-Deoxy-5-keto-D-gluconic acid 6-phosphate. 2-Deoxy-5-keto-D-gluconic acid + ATP <=> 2-Deoxy-5-keto-D-gluconic acid 6-phosphate + ADP (R05661, EC 2.7.1.92). Catalysed by 5-dehydro-2-deoxygluconokinase: iolC (LGL98_22295).
* 3-Oxopropanoate => Acetyl-CoA. 3-Oxopropanoate + CoA + NAD+ <=> Acetyl-CoA + CO2 + NADH + H+ (R00705, EC 1.2.1.18, 1.2.1.27). Catalysed by malonate-semialdehyde dehydrogenase (acetylating) / methylmalonate-semialdehyde dehydrogenase: LGL98_22315.
* 3-Oxopropanoate => Acetyl-CoA. 3-Oxopropanoate + CoA + NADP+ <=> Acetyl-CoA + CO2 + NADPH + H+ (R00706, EC 1.2.1.18). Catalysed by malonate-semialdehyde dehydrogenase (acetylating) / methylmalonate-semialdehyde dehydrogenase: LGL98_22315.
* Glycerone phosphate => D-Glyceraldehyde 3-phosphate. D-Glyceraldehyde 3-phosphate <=> Glycerone phosphate (R01015, EC 5.3.1.1). Catalysed by triosephosphate isomerase (TIM): tpiA (LGL98_00510).
* myo-Inositol 4-phosphate => myo-Inositol. myo-Inositol 4-phosphate + H2O <=> myo-Inositol + Orthophosphate (R01186, EC 3.1.3.25). Catalysed by myo-inositol-1(or 4)-monophosphatase: suhB, LGL98_18155, LGL98_23410.
* Phytic acid => Inositol 1,2,3,5,6-pentakisphosphate. Phytic acid + H2O <=> Inositol 1,2,3,5,6-pentakisphosphate + Orthophosphate (R03372, EC 3.1.3.26). Catalysed by 4-phytase / acid phosphatase: LGL98_18165.
* 1D-chiro-Inositol <=> 1-Keto-D-chiro-inositol. 1D-chiro-Inositol + NAD+ <=> 1-Keto-D-chiro-inositol + NADH + H+ (R09951, EC 1.1.1.369). Catalysed by myo-inositol 2-dehydrogenase / D-chiro-inositol 1-dehydrogenase: LGL98_18795, LGL98_22285.
* 1-Keto-D-chiro-inositol <=> 2,4,6/3,5-Pentahydroxycyclohexanone (R09952, EC 5.3.99.11). Catalysed by 2-keto-myo-inositol isomerase: LGL98_22320.
